L-phenylalanine biosynthesis I

Organism: Synechococcus sp. PCC 11901
Source: CyanoCyc_PCC11901 (gene list; steps from MetaCyc) (computationally predicted pathway/genome database)

Steps:
1. chorismate => prephenate (EC 5.4.99.5; CHORISMATEMUT-RXN)
2. H+ + prephenate => 3-phenyl-2-oxopropanoate + H2O + CO2 (EC 4.2.1.51; PREPHENATEDEHYDRAT-RXN)
3. 3-phenyl-2-oxopropanoate + L-glutamate <=> L-phenylalanine + 2-oxoglutarate (EC 2.6.1.1, 2.6.1.57, 2.6.1.27; RXN-10814)

Genes (3): FEK30_RS01580, FEK30_RS02325, FEK30_RS15175

Identifier: PHESYN
Pathway class: L-phenylalanine Biosynthesis
Part of: superpathway of aromatic amino acid biosynthesis; superpathway of L-phenylalanine biosynthesis
Linked pathways: prephenate -> L-tyrosine biosynthesis I
Expected taxonomic range: Archaea; Fungi; Bacteria
Key reactions: prephenate dehydratase
